Organism: Chitinophaga terrae (ex Kim and Jung 2007). Proteins placed by automatic annotation (unreviewed entries).

Sub-pathway: heme O from protoheme
Step 1 of 1: heme o synthase (EC 2.5.1.141). Genes: ctaB (SAMN05660909_03331, A0A1H4DUY2)
  heme b + (2E,6E)-farnesyl diphosphate + H2O = Fe(II)-heme o + diphosphate [RHEA:28070]

Pathway: heme O biosynthesis (porphyrin-containing compound metabolism) in Chitinophaga terrae (ex Kim and Jung 2007).
